One subsystem of AGORA2 Dermacoccus nishinomiyaensis DSM 20448, a genome-scale metabolic model of Dermacoccus nishinomiyaensis DSM 20448, version 2.01: 21 reactions and 18 genes.

1. 2-Deoxy-D-ribose-5-phosphate acetaldehyde-lyase, EC 4.1.2.4
   2-deoxy-D-ribose 5-phosphate(2-) ⇌ Acetaldehyde + Glyceraldehyde 3-phosphate  (cytosol)
   Genes: g.244937.CDS.2572

2. Transaldolase, EC 2.2.1.2
   Glyceraldehyde 3-phosphate + Sedoheptulose 7-phosphate ⇌ D-Erythrose 4-phosphate + D-Fructose 6-phosphate  (cytosol)
   Genes: g.244937.CDS.1786

3. Sedoheptulose 1,7-bisphosphate D-glyceraldehyde-3-phosphate-lyase, EC 4.1.2.13
   Sedoheptulose 1,7-bisphosphate ⇌ Dihydroxyacetone phosphate + D-Erythrose 4-phosphate  (cytosol)
   Genes: g.244937.CDS.2153

4. Transketolase, EC 2.2.1.1
   D-Erythrose 4-phosphate + D-xylulose 5-phosphate(2-) ⇌ D-Fructose 6-phosphate + Glyceraldehyde 3-phosphate  (cytosol)
   Genes: g.244937.CDS.1154

5. Transketolase, EC 2.2.1.1
   alpha-D-Ribose 5-phosphate + D-xylulose 5-phosphate(2-) ⇌ Glyceraldehyde 3-phosphate + Sedoheptulose 7-phosphate  (cytosol)
   Genes: g.244937.CDS.1154

6. ATPSedoheptulose 7-phosphate 1-phosphotransferase, EC 2.7.1.11
   ATP + Sedoheptulose 7-phosphate → ADP + H+ + Sedoheptulose 1,7-bisphosphate  (cytosol)
   Genes: g.244937.CDS.155

7. beta-D-Glucose-6-phosphateNADP+ 1-oxoreductase, EC 1.1.1.49
   beta-D-glucose 6-phosphate + NADP+ ⇌ 6-phospho-D-glucono-1,5-lactone + H+ + NADPH  (cytosol)
   Genes: g.244937.CDS.1346

8. Glucose 6-Phosphate Dehydrogenase, EC 1.1.1.363, 1.1.1.49
   D-Glucose 6-phosphate + NADP+ ⇌ 6-phospho-D-glucono-1,5-lactone + H+ + NADPH  (cytosol)
   Genes: g.244937.CDS.1346

9. 6-Phosphogluconolactonase, EC 3.1.1.31
   6-phospho-D-glucono-1,5-lactone + H2O → 6-Phospho-D-gluconate + H+  (cytosol)
   Genes: g.244937.CDS.1145

10. Phosphogluconate Dehydrogenase, EC 1.1.1.351, 1.1.1.44
   6-Phospho-D-gluconate + NADP+ → CO2 + NADPH + D-ribulose 5-phosphate(2-)  (cytosol)
   Genes: g.244937.CDS.47

11. Ribulose 5-Phosphate 3-Epimerase, EC 5.1.3.1
   D-ribulose 5-phosphate(2-) ⇌ D-xylulose 5-phosphate(2-)  (cytosol)
   Genes: g.244937.CDS.1120 or g.244937.CDS.930

12. D-Xylulose 5-phosphate D-glyceraldehyde-3-phosphate-lyase, EC 4.1.2.22
   phosphate + D-xylulose 5-phosphate(2-) → Acetyl phosphate + Glyceraldehyde 3-phosphate + H2O  (cytosol)
   Genes: g.244937.CDS.2276

13. Ribose-5-Phosphate Isomerase, EC 5.3.1.6
   alpha-D-Ribose 5-phosphate ⇌ D-ribulose 5-phosphate(2-)  (cytosol)
   Genes: g.244937.CDS.1397

14. phosphogluconate dehydrogenase, NAD-dependent
   6-Phospho-D-gluconate + NAD+ → CO2 + NADH + D-ribulose 5-phosphate(2-)  (cytosol)
   Genes: g.244937.CDS.47

15. beta-D-Glucose:NAD+ 1-oxoreductase, EC 1.1.1.47
   beta D-glucose + NAD+ ⇌ Gluconolactone + H+ + NADH  (cytosol)
   Genes: g.244937.CDS.1632 or g.244937.CDS.1632

16. D-Glucono-1,5-lactone lactonohydrolase, EC 3.1.1.17
   Gluconolactone + H2O ⇌ D-gluconate + H+  (cytosol)
   Genes: g.244937.CDS.226

17. gluconokinase, EC 2.7.1.12
   ATP + D-gluconate → 6-Phospho-D-gluconate + ADP + H+  (cytosol)
   Genes: g.244937.CDS.2093 or g.244937.CDS.2093

18. beta-D-Glucose:NADP+ 1-oxoreductase, EC 1.1.1.47
   beta D-glucose + NADP+ ⇌ Gluconolactone + H+ + NADPH  (cytosol)
   Genes: g.244937.CDS.1632 or g.244937.CDS.1632

19. Phosphoribosylpyrophosphate Synthetase, EC 2.7.6.1
   ATP + alpha-D-Ribose 5-phosphate ⇌ AMP + H+ + 5-Phospho-alpha-D-ribose 1-diphosphate  (cytosol)
   Genes: g.244937.CDS.2816

20. D-Ribulokinase, EC 2.7.1.47
   ATP + D-ribulose → ADP + H+ + D-ribulose 5-phosphate(2-)  (cytosol)
   Genes: g.244937.CDS.2021

21. Xylulokinase, EC 2.7.1.17
   ATP + D-xylulose → ADP + H+ + D-xylulose 5-phosphate(2-)  (cytosol)
   Genes: g.244937.CDS.1118

Subsystem: Pentose phosphate pathway